One subsystem of KBase model GCF_000021965.1, a genome-scale metabolic model of Methanosphaerula palustris E1-9c: 6 reactions and 10 genes.
The model file names no subsystems; reactions are grouped by the subsystem or pathway that their identifiers have in BiGG, VMH, KEGG or MetaCyc, so a group may be only a fragment of its pathway.

1. Cadmium-translocating P-type ATPase, EC 3.6.3.3, 3.6.3.46, 3.A.3.-.-
   H2O [cytosol] + ATP [cytosol] + Cd2+ [cytosol] -> ADP [cytosol] + Phosphate [cytosol] + H+ [cytosol] + Cd2+ [extracellular space]
   Genes: MPAL_RS00615 and MPAL_RS11595 and MPAL_RS13180

2. iron (II) transport via ABC system
   H2O [cytosol] + ATP [cytosol] + Fe2+ [extracellular space] -> ADP [cytosol] + Phosphate [cytosol] + H+ [cytosol] + Fe2+ [cytosol]
   Genes: feoB and feoB and feoB

3. phosphate-transporting ATPase, EC 3.6.3.27, 3.A.1.7.-, 7.3.2.1
   H2O [cytosol] + ATP [cytosol] + Phosphate [extracellular space] <-> ADP [cytosol] + 2 Phosphate [cytosol] + H+ [cytosol]
   Genes: pstA and pstB and MPAL_RS02425

4. K(+)-importing ATPase, EC 3.6.3.10, 3.6.3.12, 7.2.2.d
   H2O [cytosol] + ATP [cytosol] + K+ [extracellular space] -> ADP [cytosol] + Phosphate [cytosol] + H+ [cytosol] + K+ [cytosol]
   Genes: kdpB or kdpA or kdpC

5. ATP phosphohydrolase (ferric-ion-transporting), EC 3.6.3.30, 7.2.2.e
   H2O [cytosol] + ATP [cytosol] + fe3 [extracellular space] -> ADP [cytosol] + Phosphate [cytosol] + H+ [cytosol] + fe3 [cytosol]

6. Mercury (Hg+2) ABC transporter
   H2O [cytosol] + ATP [cytosol] + Hg2+ [cytosol] -> ADP [cytosol] + Phosphate [cytosol] + H+ [cytosol] + Hg2+ [extracellular space]
   Genes: MPAL_RS11595 and MPAL_RS00615 and MPAL_RS13180

Genes: MPAL_RS00615, MPAL_RS11595, MPAL_RS13180, feoB, pstA, pstB, MPAL_RS02425, kdpB, kdpA, kdpC

Subsystem: Inorganic Ion Transport and Metabolism